Pathway: Bacterial secretion system - Chlamydia buteonis
KEGG pathway cbue03070
Organism: Chlamydia buteonis (Prokaryotes > Bacteria > Chlamydiota > Chlamydia)
Genes are placed on KEGG's reference pathway by orthology. The organism may not use every step.
Class: Environmental Information Processing > Membrane transport

## Genes
HBN95_00285: type III secretion T3S chaperone [K04056]
HBN95_00265: type II secretion system protein GspD [K03219]
sctW (HBN95_03215): type III secretion system gatekeeper subunit SctW [K04058]
sctJ (HBN95_00870): type III secretion inner membrane ring lipoprotein SctJ [K03222]
sctR (HBN95_00855): type III secretion system export apparatus subunit SctR [K03226]
sctS (HBN95_00850): type III secretion system export apparatus subunit SctS [K03227]
HBN95_00845: EscT/YscT/HrcT family type III secretion system export apparatus protein [K03228]
sctU (HBN95_03205): type III secretion system export apparatus subunit SctU [K03229]
sctV (HBN95_03210): type III secretion system export apparatus subunit SctV [K03230]
sctN (HBN95_00290): type III secretion system ATPase SctN [K03224; EC 7.4.2.8]
HBN95_00860: HrpE/YscL family type III secretion apparatus protein [K03223]
HBN95_00805: type II secretion system protein GspD [K02453]
HBN95_00815: type II secretion system F family protein [K02455]
HBN95_00810: type II/IV secretion system protein [K02454; EC 7.4.2.8]
secD (HBN95_04595): protein translocase subunit SecD [K12257]
secE (HBN95_02080): preprotein translocase subunit SecE [K03073]
secG (HBN95_03930): preprotein translocase subunit SecG [K03075]
secY (HBN95_04955): preprotein translocase subunit SecY [K03076]
yajC (HBN95_01150): preprotein translocase subunit YajC [K03210]
yidC (HBN95_03145): membrane protein insertase YidC [K03217]
secA (HBN95_00920): preprotein translocase subunit SecA [K03070; EC 7.4.2.8]
ftsY (HBN95_01620): signal recognition particle-docking protein FtsY [K03110]
ffh (HBN95_02285): signal recognition particle protein [K03106; EC 3.6.5.4]
